A KEGG organism pathway
Organism: Caballeronia sp. SBC2 (Prokaryotes > Bacteria > Betaproteobacteria > Caballeronia)
Projected from a reference pathway through KEGG orthologs, so not all of it need apply to this organism.

Genes:
  dapH_1 (SBC2_13750): 2,3,4,5-tetrahydropyridine-2,6-dicarboxylate N-acetyltransferase [K00640; EC 2.3.1.30]
  cysE (SBC2_54910): Serine acetyltransferase [K00640; EC 2.3.1.30]
  SBC2_68660: Bacterial transferase hexapeptide (six repeats) [K00640; EC 2.3.1.30]
  SBC2_28110: putative colanic acid biosynthesis glycosyltransferase WcaI [K03208]
  SBC2_28090: putative colanic acid biosynthesis acetyltransferase WcaF [K03818; EC 2.3.1.-]

The pathway described above: Exopolysaccharide biosynthesis - Caballeronia sp. SBC2
KEGG pathway caba00543
Class: Metabolism > Glycan biosynthesis and metabolism
